# DNA replication - Xanthomonas tesorieronis
KEGG pathway xts03030
Organism: Xanthomonas tesorieronis (Prokaryotes > Bacteria > other Gammaproteobacteria > Xanthomonas)
Genes are placed on KEGG's reference pathway by orthology. The organism may not use every step.
Only part of this genome's gene assignments is listed here.
Class: Genetic Information Processing > Replication and repair

A complex network of interacting proteins and enzymes is required for DNA replication. Generally, DNA replication follows a multistep enzymatic pathway. At the DNA replication fork, a DNA helicase (DnaB or MCM complex) precedes the DNA synthetic machinery and unwinds the duplex parental DNA in cooperation with the SSB or RPA. On the leading strand, replication occurs continuously in a 5 to 3 direction, whereas on the lagging strand, DNA replication occurs discontinuously by synthesis and joining of short Okazaki fragments. In prokaryotes, the leading strand replication apparatus consists of a DNA polymerase (pol III core), a sliding clamp (beta), and a clamp loader (gamma delta complex). The DNA primase (DnaG) is needed to form RNA primers. Normally, during replication of the lagging-strand DNA template, an RNA primer is removed either by an RNase H or by the 5 to 3 exonuclease activity of DNA pol I, and the DNA ligase joins the Okazaki fragments. In eukaryotes, three DNA polymerases (alpha, delta, and epsilon) have been identified. DNA primase forms a permanent complex with DNA polymerase alpha. PCNA and RFC function as a clamp and a clamp loader. FEN 1 and RNase H1 remove the RNA from the Okazaki fragments and DNA ligase I joins the DNA.

## Genes
  ligA (AB3X08_10230): DNA ligase (NAD+) [K01972; EC 6.5.1.2]
  AB3X08_09725: replicative DNA helicase [K02314; EC 5.6.2.3]
  dnaG (AB3X08_02615): DNA primase [K02316; EC 2.7.7.101]
  polA (AB3X08_21575): DNA polymerase I [K02335; EC 2.7.7.7]
  dnaE (AB3X08_08155): DNA polymerase III subunit alpha [K02337; EC 2.7.7.7]
  dnaN (AB3X08_00010): DNA polymerase III subunit beta [K02338; EC 2.7.7.7]
  holA (AB3X08_14480): DNA polymerase III subunit delta [K02340; EC 2.7.7.7]
  dnaQ (AB3X08_16410): DNA polymerase III subunit epsilon [K02342; EC 2.7.7.7]
  dnaX (AB3X08_16335): DNA polymerase III subunit gamma/tau [K02343; EC 2.7.7.7]
  rnhA (AB3X08_16415): ribonuclease HI [K03469; EC 3.1.26.4]
